CTP biosynthesis via de novo pathway in Thermobispora bispora DSM 43833

Class: Pyrimidine metabolism. Proteins placed by automatic annotation (unreviewed entries).

Sub-pathway: UDP from UMP (UMPK route)
Step 1 of 1: UMP kinase (EC 2.7.4.22). Genes: pyrH (Tbis_0996, D6Y7C4)
  UMP + ATP = UDP + ADP [RHEA:24400]

Sub-pathway: CTP from UDP
Step 2 of 2: CTP synthase (glutamine hydrolyzing) (EC 6.3.4.2). Genes: pyrG (Tbis_1487, D6YA61)
  UTP + L-glutamine + ATP + H2O = CTP + L-glutamate + ADP + phosphate + 2 H(+) [RHEA:26426]
  UTP + NH4(+) + ATP = CTP + ADP + phosphate + 2 H(+) [RHEA:16597]
  L-glutamine + H2O = L-glutamate + NH4(+) [RHEA:15889]
